Organism: Mus musculus (translated from human by orthology)

Regulation collected from pathway and interaction resources:
1. Rac2 activates [this gene product] [ACSN, Wang; PMID 10679324, 11152757, 12480336, 14681219, 16212495]
2. Btk (Tyrosine-protein kinase BTK) acts on [this gene product] [HPRD, NetPath, PhosphoPoint, SPIKE, Wang; PMID 14614850, 15046600]
3. Ppp1ca (Serine/threonine-protein phosphatase PP1-alpha catalytic subunit) acts on [this gene product] [Kinexus; PMID 11087761]
4. Prkaca (cAMP-dependent protein kinase catalytic subunit alpha) acts on [this gene product] [Kinexus; PMID 11087761]
5. Prkca inhibits [this gene product] [SIGNOR, iPTMnet; PMID 23909401]
6. Syk (Tyrosine-protein kinase SYK) inhibits [this gene product] [PhosphoSite, SIGNOR, iPTMnet; PMID 19553680]
7. Signalling regulators without a cited paper, each activates [this gene product]: Arf6, Plxnd1, Rac2, Rhoa, Rock1, Rock2, Sema3e [Wang]
8. Foxp3 (Forkhead box protein P3) regulates transcription of [this gene product] [HTRIdb; PMID 20554955]
9. Phosphorylation at Tyr105 by Syk [PhosphoSite, SIGNOR; PMID 19553680]
10. Phosphorylation at Ser214 by Prkaca [KEA, PhosphoSite; PMID 11087761]; Ppp1ca [KEA; PMID 11087761]
11. Phosphorylation at Ser413 by Prkca [SIGNOR; PMID 23909401]; Prkca [SIGNOR; PMID 23909401]; Prkcd [PhosphoSite]; Prkcq [PhosphoSite]

Target: Pip5k1b
Identifier: P70181
Protein name: Phosphatidylinositol 4-phosphate 5-kinase type-1 beta